A KEGG organism pathway
Organism: Candidatus Fukatsuia symbiotica (Prokaryotes > Bacteria > Enterobacteria > Fukatsuia)
Projected from a reference pathway through KEGG orthologs, so not all of it need apply to this organism.

## Reaction sequence 1
1) L-Aspartate => 4-Phospho-L-aspartate. ATP + L-Aspartate <=> ADP + 4-Phospho-L-aspartate (R00480, EC 2.7.2.4). Catalysed by bifunctional aspartokinase / homoserine dehydrogenase 1: CCS41_04080.
2) 4-Phospho-L-aspartate => L-Aspartate 4-semialdehyde. L-Aspartate 4-semialdehyde + Orthophosphate + NADP+ <=> 4-Phospho-L-aspartate + NADPH + H+ (R02291, EC 1.2.1.11). Catalysed by aspartate-semialdehyde dehydrogenase: asd (CCS41_13320).
3) L-Aspartate 4-semialdehyde <=> L-Homoserine. L-Homoserine + NAD+ <=> L-Aspartate 4-semialdehyde + NADH + H+ (R01773, EC 1.1.1.3). Catalysed by bifunctional aspartokinase / homoserine dehydrogenase 1: CCS41_04080. Alternatively: L-Homoserine + NADP+ <=> L-Aspartate 4-semialdehyde + NADPH + H+ (R01775, EC 1.1.1.3). Catalysed by bifunctional aspartokinase / homoserine dehydrogenase 1: CCS41_04080.
4) L-Homoserine => O-Phospho-L-homoserine. ATP + L-Homoserine <=> ADP + O-Phospho-L-homoserine (R01771, EC 2.7.1.39). Catalysed by homoserine kinase: CCS41_04085.
5) O-Phospho-L-homoserine => L-Threonine. O-Phospho-L-homoserine + H2O <=> L-Threonine + Orthophosphate (R01466, EC 4.2.3.1). Catalysed by threonine synthase: CCS41_04090.

## Further reactions
- Glycine <=> L-Serine. 5,10-Methylenetetrahydrofolate + Glycine + H2O <=> Tetrahydrofolate + L-Serine (R00945, EC 2.1.2.1). Catalysed by glycine hydroxymethyltransferase: CCS41_04890.
- L-Serine => Pyruvate. L-Serine <=> Pyruvate + Ammonia (R00220, EC 4.3.1.19). Catalysed by threonine dehydratase: ilvA (CCS41_10760).
- Dihydrolipoylprotein => Lipoylprotein. Dihydrolipoylprotein + NAD+ <=> Lipoylprotein + NADH + H+ (R03815, EC 1.8.1.4). Catalysed by dihydrolipoyl dehydrogenase: lpdA (CCS41_03695).
- L-Threonine => 2-Oxobutanoate. L-Threonine <=> 2-Oxobutanoate + Ammonia (R00996, EC 4.3.1.19). Catalysed by threonine dehydratase: ilvA.
- L-Serine => Phosphatidylserine. CDP-diacylglycerol + L-Serine <=> CMP + Phosphatidylserine (R01800, EC 2.7.8.8). Catalysed by CDP-diacylglycerol---serine O-phosphatidyltransferase: pssA (CCS41_12785).
- 2-Phospho-D-glycerate <=> 3-Phospho-D-glycerate (R01518, EC 5.4.2.11). Catalysed by 2,3-bisphosphoglycerate-dependent phosphoglycerate mutase: gpmA (CCS41_09655); 2,3-bisphosphoglycerate-dependent phosphoglycerate mutase: CCS41_04070.

Name of this pathway: Glycine, serine and threonine metabolism - Candidatus Fukatsuia symbiotica
KEGG pathway fsm00260
Class: Metabolism > Amino acid metabolism

Serine is derived from 3-phospho-D-glycerate, an intermediate of glycolysis, and glycine is derived from serine. Threonine is an essential amino acid, which animals cannot synthesize. In bacteria and plants, threonine is derived from aspartate.

## Modules complete in this genome
- Threonine biosynthesis, aspartate => homoserine => threonine (M00018)
